Beta-alanine biosynthesis in Chlamydomonas incerta

Class: Amino-acid biosynthesis. Proteins placed by automatic annotation (unreviewed entries).

Other members. Genes: HXX76_001996 (A0A836B072)
